Organism: Niveomyces insectorum RCEF 264. Proteins placed by automatic annotation (unreviewed entries).

Member: triose-phosphate isomerase (EC 5.3.1.1). Genes: SPI_04897 (A0A167UYM8), SPI_01988 (A0A167XNT2)
  D-glyceraldehyde 3-phosphate = dihydroxyacetone phosphate [RHEA:18585]
Member: phosphoenolpyruvate carboxykinase (ATP) (EC 4.1.1.49). Genes: SPI_09241 (A0A167M1D8)
  oxaloacetate + ATP = phosphoenolpyruvate + ADP + CO2 [RHEA:18617]
Member: pyruvate carboxylase (EC 6.4.1.1). Genes: SPI_01569 (A0A167Z2E0)
  hydrogencarbonate + pyruvate + ATP = oxaloacetate + ADP + phosphate + H(+) [RHEA:20844]

Pathway: gluconeogenesis (carbohydrate biosynthesis) in Niveomyces insectorum RCEF 264.
